Organism: Arachis ipaensis
Source: PlantRegMap
Method: promoter motif matches that lie in conserved elements or pass the FunTFBS conservation filter

Targets with a functional binding site (FunTFBS) (10):
Araip.ZCD5F, Araip.VZ9V6, Araip.AFD6R, Araip.112MW, Araip.1WD2C, Araip.026EM, Araip.627JR, Araip.ZL1WA, Araip.D9NIG, Araip.93AYN

Targets with a motif in a conserved element (156):
Araip.1L3FD, Araip.1J5J5, Araip.3HF0J, Araip.I0FGY, Araip.R5EWB, Araip.69U4D, Araip.HK5CX, Araip.728KK, Araip.7942Z, Araip.VHE1B, Araip.FDF5H, Araip.KD3P3, Araip.R4Z67, Araip.X5NU2, Araip.T8XU8, Araip.UR5GQ, Araip.I3ZKC, Araip.ZT19F, Araip.04TGY, Araip.B06YF, Araip.F6KVE, Araip.UI0MX, Araip.26WAH, Araip.XZ98F, Araip.UL9LC,
Araip.B4NZS, Araip.TWL2H, Araip.X68T0, Araip.YRA5C, Araip.PP3A4, Araip.3H4X4, Araip.W4DNX, Araip.M7E1H, Araip.ZYZ4W, Araip.LWT8I, Araip.G6RTW, Araip.4F8K4, Araip.X0IGK, Araip.7K9N2, Araip.NYM6Q, Araip.5T3DK, Araip.JKV7Y, Araip.DTM34, Araip.WYY1R, Araip.AEK6A, Araip.B56X4, Araip.Y7AFG, Araip.80WIT, Araip.WP0UJ, Araip.AC5UQ,
Araip.GE8AR, Araip.2JP78, Araip.A7CA7, Araip.P9YTU, Araip.IJ6AF, Araip.GN34D, Araip.QC63Q, Araip.43EJB, Araip.7G62B, Araip.WN9LS, Araip.S7U5R, Araip.IZN1K, Araip.QA54P, Araip.CFA9Z, Araip.XJ3PC, Araip.SQ4H7, Araip.9Y5MC, Araip.45JH8, Araip.Y32G0, Araip.ZP5MJ, Araip.Z8K55, Araip.99FE2, Araip.QC86V, Araip.B0BC2, Araip.KI88P,
Araip.JRZ09, Araip.MC3E6, Araip.N0TEM, Araip.TD7CE, Araip.H1403, Araip.YBU40, Araip.X5WHZ, Araip.F2VI6, Araip.G958R, Araip.L9ZIB, Araip.AI3RV, Araip.E15FG, Araip.P1A7T, Araip.NI3S3, Araip.BUM43, Araip.R5TJG, Araip.MPN3U, Araip.3H65R, Araip.CLK0K, Araip.Y8JCL, Araip.Q2M7H, Araip.F5AGL, Araip.KEX5D, Araip.29WB6, Araip.7Z0C2,
Araip.GEY51, Araip.K28CA, Araip.0A91K, Araip.MDT5U, Araip.P8RKN, Araip.G9SCQ, Araip.7MI21, Araip.61N8I, Araip.F26WX, Araip.EW3AB, Araip.QK1BG, Araip.ND6Q8, Araip.0B439, Araip.M1IPR, Araip.BDR3P, Araip.F8I62, Araip.RCN03, Araip.C70U7, Araip.Y6LUD, Araip.A4R6H, Araip.2C5BE, Araip.I58MT, Araip.A6RVL, Araip.KW1YW, Araip.7P728,
Araip.NDF0U, Araip.4U5VW, Araip.Q75U4, Araip.CY9QC, Araip.K23QX, Araip.99TS6, Araip.YP1ST, Araip.C19HK, Araip.IFJ1K, Araip.9GM87, Araip.5V7IE, Araip.H1ZVY, Araip.ZGM3R, Araip.439Z1, Araip.V4QCW, Araip.Y2BA4, Araip.3S4CE, Araip.GK5JR, Araip.9G7FJ, Araip.7QP65, Araip.IIQ50, Araip.0V849, Araip.SW8T1, Araip.EJD1Z, Araip.MI1DI,
Araip.36N3W, Araip.P7YCF, Araip.UA0W9, Araip.9GG4H, Araip.I1C22, Araip.JQX8H

Regulon: Araip.J9WH5 targets
